# Solute transport > carrier-mediated transport > MFS superfamily > iron-regulated metal cation transporter (FPN)

Organism: Marchantia polymorpha
Source: MapMan bin assignment (PLAZA 5.0)

Genes assigned to this bin (2):
- Mapoly0049s0027
- Mapoly0001s0146

Identifier: 24.2.2.13
Parent bin: Solute transport > carrier-mediated transport > MFS superfamily
